Arginine biosynthesis in Acidisoma PAMC 29798

Genome GCF_030252425.1 (Alphaproteobacteria); 12 of 12 orthologous groups present.

- ArgA, N-acetylglutamate synthase (COG1246; EC 2.3.1.1): QP803_RS05705 (WP_284946798.1, 156 aa), QP803_RS15575 (WP_284947930.1, 138 aa)
- ArgJ, Glutamate N-acetyltransferase (ornithine transacetylase) (COG1364; EC 2.3.1.1;EC 2.3.1.35): QP803_RS08480 (WP_284947332.1, 411 aa)
- ArgB, N-acetylglutamate kinase (COG0548; EC 2.7.2.8): QP803_RS07615 (WP_284947180.1, 300 aa)
- ArgC, N-acetyl-gamma-glutamylphosphate reductase (COG0002; EC 1.2.1.38): QP803_RS13075 (WP_284943910.1, 306 aa)
- ArgD, Acetylornithine aminotransferase (COG0160; EC 2.6.1.11): QP803_RS12375 (WP_284943782.1, 459 aa)
- ArgD, Acetylornithine aminotransferase (COG4992; EC 2.6.1.11;EC 2.6.1.17): QP803_RS07910 (WP_284947235.1, 396 aa)
- ArgE, Acetylornithine deacetylase (COG0624; EC 3.5.1.16): QP803_RS02255 (WP_284946054.1, 376 aa), QP803_RS02810 (WP_284946158.1, 378 aa), QP803_RS05710 (WP_284946799.1, 472 aa), QP803_RS06310 (WP_284946935.1, 421 aa), QP803_RS06500 (WP_284946973.1, 389 aa), QP803_RS07330 (WP_284947130.1, 427 aa), QP803_RS08515 (WP_284947339.1, 398 aa), QP803_RS11615 (WP_284943641.1, 416 aa), QP803_RS13110 (WP_284943917.1, 377 aa), QP803_RS13775 (WP_284944039.1, 428 aa), QP803_RS14175 (WP_284944116.1, 388 aa), QP803_RS22025 (WP_284948123.1, 417 aa), QP803_RS22790 (WP_284948083.1, 437 aa)
- CarA, Carbamoylphosphate synthase small subunit (COG0505; EC 6.3.5.5): QP803_RS12670 (WP_284943838.1, 467 aa)
- CarB, Carbamoylphosphate synthase large subunit (COG0458; EC 6.3.5.5): QP803_RS12665 (WP_284943837.1, 1080 aa)
- ArgF, Ornithine carbamoyltransferase (COG0078; EC 2.1.3.3): QP803_RS07905 (WP_284947852.1, 304 aa), QP803_RS19160 (WP_284945072.1, 332 aa)
- ArgG, Argininosuccinate synthase (COG0137; EC 6.3.4.5): QP803_RS21090 (WP_284945431.1, 409 aa)
- ArgH, Argininosuccinate lyase (COG0165; EC 4.3.2.1): QP803_RS02695 (WP_284946137.1, 485 aa)
